Pathway: Arginine and proline metabolism - Paenarthrobacter ureafaciens
KEGG pathway pue00330
Organism: Paenarthrobacter ureafaciens (Prokaryotes > Bacteria > Actinomycetota > Paenarthrobacter)
Genes are placed on KEGG's reference pathway by orthology. The organism may not use every step.
Class: Metabolism > Amino acid metabolism

Proline biosynthesis, glutamate => proline (module M00015, complete in this genome)
Step 1: L-Glutamate => L-Glutamyl 5-phosphate. ATP + L-Glutamate <=> ADP + L-Glutamyl 5-phosphate (R00239, EC 2.7.2.11). Catalysed by glutamate 5-kinase: FV140_11900.
Step 2: L-Glutamyl 5-phosphate => L-Glutamate 5-semialdehyde. L-Glutamate 5-semialdehyde + Orthophosphate + NADP+ <=> L-Glutamyl 5-phosphate + NADPH + H+ (R03313, EC 1.2.1.41). Catalysed by glutamate-5-semialdehyde dehydrogenase: FV140_11895.
Step 3: L-Glutamate 5-semialdehyde <=> (S)-1-Pyrroline-5-carboxylate. L-Glutamate 5-semialdehyde <=> (S)-1-Pyrroline-5-carboxylate + H2O (R03314). Non-enzymatic.
Step 4: (S)-1-Pyrroline-5-carboxylate <=> L-Proline. L-Proline + NADP+ <=> (S)-1-Pyrroline-5-carboxylate + NADPH + H+ (R01251, EC 1.5.1.2). Catalysed by pyrroline-5-carboxylate reductase: FV140_17520.

Further reactions
(S)-1-Pyrroline-5-carboxylate <=> L-Proline. L-Proline + NAD+ <=> (S)-1-Pyrroline-5-carboxylate + NADH + H+ (R01248, EC 1.5.1.2). Catalysed by pyrroline-5-carboxylate reductase: FV140_17520.
4-Guanidinobutanamide => 4-Guanidinobutanoate. 4-Guanidinobutanamide + H2O <=> 4-Guanidinobutanoate + Ammonia (R03180, EC 3.5.1.4). Catalysed by amidase: FV140_00370.
Agmatine => N-Carbamoylputrescine. Agmatine + H2O <=> N-Carbamoylputrescine + Ammonia (R01416, EC 3.5.3.12). Catalysed by agmatine deiminase: FV140_04830.
N-Carbamoylputrescine => Putrescine. N-Carbamoylputrescine + H2O <=> Putrescine + CO2 + Ammonia (R01152, EC 3.5.1.53). Catalysed by N-carbamoylputrescine amidase: FV140_04835.
Putrescine => 4-Aminobutyraldehyde. Putrescine + Oxygen + H2O <=> 4-Aminobutyraldehyde + Ammonia + Hydrogen peroxide (R01151, EC 1.4.3.10). Catalysed by putrescine oxidase: FV140_00200.
Creatine => Urea + Sarcosine. Creatine + H2O <=> Sarcosine + Urea (R01566, EC 3.5.3.3). Catalysed by creatinase: FV140_19820.
Creatinine => N-Methylhydantoin. Creatinine + H2O <=> N-Methylhydantoin + Ammonia (R02922, EC 3.5.4.21). Catalysed by cytosine/creatinine deaminase: FV140_05705.
N-Methylhydantoin <=> N-Carbamoylsarcosine. ATP + N-Methylhydantoin + 2 H2O <=> ADP + Orthophosphate + N-Carbamoylsarcosine (R03187, EC 3.5.2.14). Catalysed by N-methylhydantoinase A: FV140_09135, FV140_09900; N-methylhydantoinase B: FV140_09130.
N-Carbamoylsarcosine => Sarcosine. N-Carbamoylsarcosine + H2O <=> Sarcosine + CO2 + Ammonia (R01563, EC 3.5.1.59). Catalysed by N-carbamoylsarcosine amidase: FV140_18830.
L-1-Pyrroline-3-hydroxy-5-carboxylate => Hydroxyproline. Hydroxyproline + NAD+ <=> L-1-Pyrroline-3-hydroxy-5-carboxylate + NADH + H+ (R03291, EC 1.5.1.2). Catalysed by pyrroline-5-carboxylate reductase: FV140_17520.
L-1-Pyrroline-3-hydroxy-5-carboxylate => Hydroxyproline. Hydroxyproline + NADP+ <=> L-1-Pyrroline-3-hydroxy-5-carboxylate + NADPH + H+ (R03293, EC 1.5.1.2). Catalysed by pyrroline-5-carboxylate reductase: FV140_17520.
L-erythro-4-Hydroxyglutamate => (4R)-4-Hydroxy-2-oxoglutarate. L-erythro-4-Hydroxyglutamate + 2-Oxoglutarate <=> (4R)-4-Hydroxy-2-oxoglutarate + L-Glutamate (R05052, EC 2.6.1.1). Catalysed by aspartate aminotransferase: FV140_01000, FV140_07650, FV140_20335.

Other genes on the map
speB (FV140_05495): agmatinase [K25365; EC 3.5.3.7, 3.5.3.10]

Modules complete in this genome
Proline biosynthesis, glutamate => proline (M00015)
